5-phospho-alpha-D-ribose 1-diphosphate biosynthesis in Saccharopolyspora gloriosae

Class: Metabolic intermediate biosynthesis. Proteins placed by automatic annotation (unreviewed entries).

Sub-pathway: 5-phospho-alpha-D-ribose 1-diphosphate from D-ribose 5-phosphate (route I)
Step 1 of 1: ribose-phosphate diphosphokinase (EC 2.7.6.1). Genes: prs (BJ969_000362, A0A840N6I8)
  D-ribose 5-phosphate + ATP = 5-phospho-alpha-D-ribose 1-diphosphate + AMP + H(+) [RHEA:15609]
